Organism: Leptomonas seymouri. Proteins placed by automatic annotation (unreviewed entries).

Sub-pathway: (R)-lactate from methylglyoxal
Step 1 of 2: lactoylglutathione lyase (EC 4.4.1.5). Genes: ABL78_5480 (A0A0N0P4M0)
  (R)-S-lactoylglutathione = methylglyoxal + glutathione [RHEA:19069]

Pathway: methylglyoxal degradation (secondary metabolite metabolism) in Leptomonas seymouri.
